DTDP-L-rhamnose biosynthesis in Hyphomicrobium denitrificans 1NES1

Class: Carbohydrate biosynthesis. Proteins placed by automatic annotation (unreviewed entries).

Member: dTDP-4-dehydrorhamnose 3,5-epimerase (EC 5.1.3.13). Genes: HYPDE_25013 (N0B396)
  dTDP-4-dehydro-6-deoxy-alpha-D-glucose = dTDP-4-dehydro-beta-L-rhamnose [RHEA:16969]
